A KEGG organism pathway
Organism: Aotus nancymaae (Ma's night monkey) (Eukaryotes > Animals > Mammals > Primates)
Genes are placed on KEGG's reference pathway by orthology. The organism may not use every step.

Interactions and regulation (reference wiring, genes placed by orthology):
- Key: -> activation, -| inhibition, => induced expression, =| repressed expression, --- binding, -+- dissociation, ..> indirect effect, -/- lost interaction, ... state change.
- AKT3/AKT2/AKT1 -> PDE3B
- PDE3B -| 3',5'-Cyclic AMP
- 3',5'-Cyclic AMP -> PRKACB group (PRKACB, PRKACG, PRKACA, 105718960 [PKA], 105731947 [PKA])
- PRKACB group -> CREB1 group (CREB1, ATF2, ATF4, CREB3L3, CREB3L1, CREB3, CREB3L2, CREB3L4, CREB5); ITPR1/ITPR2/ITPR3; PFKFB1; the complex of PHKA2 group (PHKA2, PHKA1, PHKB, PHKG1, PHKG2) + CALML3 group (CALML3, CALML5, CALM3, CALML4, CALM1, CALML6, CALM2) (phosphorylation)
- PRKACB group -| SIK2; GYS2/GYS1; PKM group (PKM, 105719698 [PK], 135270657 [PK], 135275220 [PK]) (phosphorylation)
- PRKACB group -> PPP4R3C group (PPP4R3C, PPP4R3A, PPP4R3B, PPP4C); PRKAA2 group (PRKAA2, PRKAA1, PRKAB1, PRKAB2, PRKAG1, PRKAG2, PRKAG3, 105721899 [PRKAG], 105723719 [PRKAG]) (indirect effect)
- CREB1 group ... CREB1 group
- PPP4R3C group -| CRTC2 (dephosphorylation)
- CRTC2 ... CRTC2
- SIK2 -| CRTC2 (phosphorylation)
- PRKAA2 group -| ACACA/ACACB (phosphorylation)
- the complex of PHKA2 group + CALML3 group -> PYGL/PYGM/PYGB (phosphorylation)
- the complex of CREB1 group + CRTC2 + CREBBP/EP300 => PPARGC1A; SIK1; G6PC2/G6PC3/G6PC1; PCK2/PCK1; CPT1A/CPT1B/CPT1C
- PPARGC1A ... PPARGC1A
- SIK1 -| CRTC2 (phosphorylation)
- GCG -> GCGR
- GCGR -> 105727565 [GNAS]/105727567 [GNAS]; 105725245 [GNAQ]
- 105725245 [GNAQ] -> PLCB1 group (PLCB1, PLCB4, PLCB2, PLCB3)
- PLCB1 group -> D-myo-Inositol 1,4,5-trisphosphate
- D-myo-Inositol 1,4,5-trisphosphate -> ITPR1/ITPR2/ITPR3
- 105727565 [GNAS]/105727567 [GNAS] -> ADCY2
- ADCY2 -> 3',5'-Cyclic AMP
- Calcium cation -> CAMK2B group (CAMK2B, CAMK2A, CAMK2G, CAMK2D, 105726635 [CAMK2]); PPP3CC group (PPP3CC, PPP3CA, PPP3CB, PPP3R2, PPP3R1)
- PPP3CC group -> CRTC2 (dephosphorylation)
- CAMK2B group -> FOXO1 (phosphorylation, indirect effect)
- FOXO1 ... FOXO1
- the complex of PPARGC1A + PPARA => G6PC2/G6PC3/G6PC1; PCK2/PCK1; CPT1A/CPT1B/CPT1C
- the complex of PPARGC1A + FOXO1 => G6PC2/G6PC3/G6PC1; PCK2/PCK1; CPT1A/CPT1B/CPT1C
- Malonyl-CoA -| CPT1A/CPT1B/CPT1C
- PRMT1 -> FOXO1
- beta-D-Fructose 2,6-bisphosphate -> PFKL group (PFKL, PFKM, PFKP, 105709464 [pfkA])
- beta-D-Fructose 2,6-bisphosphate -| FBP1 group (FBP1, FBP2, 105709935 [FBP], 135272002 [FBP], 135273122 [FBP], 135273595 [FBP])

Genes:
- 105709042: L-lactate dehydrogenase [K00016; EC 1.1.1.27]
- LDHAL6B (105710670): L-lactate dehydrogenase A-like 6B [K00016; EC 1.1.1.27]
- 105713845: L-lactate dehydrogenase [K00016; EC 1.1.1.27]
- LDHAL6A (105719994): L-lactate dehydrogenase A-like 6A [K00016; EC 1.1.1.27]
- 105719995: L-lactate dehydrogenase [K00016; EC 1.1.1.27]
- 105720198: L-lactate dehydrogenase [K00016; EC 1.1.1.27]
- LDHB (105720527): L-lactate dehydrogenase B chain [K00016; EC 1.1.1.27]
- 105722312: L-lactate dehydrogenase [K00016; EC 1.1.1.27]
- 105723070: L-lactate dehydrogenase [K00016; EC 1.1.1.27]
- 105729388: L-lactate dehydrogenase [K00016; EC 1.1.1.27]
- 110568838: L-lactate dehydrogenase [K00016; EC 1.1.1.27]
- 135274167: L-lactate dehydrogenase [K00016; EC 1.1.1.27]
- PDHA1 (105704715): pyruvate dehydrogenase E1 component subunit alpha, somatic form, mitochondrial [K00161; EC 1.2.4.1]
- PDHA2 (105706999): pyruvate dehydrogenase E1 component subunit alpha, testis-specific form, mitochondrial isoform X1 [K00161; EC 1.2.4.1]
- PDHB (105724314): pyruvate dehydrogenase E1 component subunit beta, mitochondrial [K00162; EC 1.2.4.1]
- PYGL (105716447): glycogen phosphorylase [K00688; EC 2.4.1.1]
- PYGM (105724460): glycogen phosphorylase [K00688; EC 2.4.1.1]
- PYGB (105728306): glycogen phosphorylase [K00688; EC 2.4.1.1]
- GYS2 (105705759): glycogen synthase [K00693; EC 2.4.1.11]
- GYS1 (105724099): glycogen synthase [K00693; EC 2.4.1.11]
- 105709464: 6-phosphofructokinase 1 [K00850; EC 2.7.1.11]
- PFKL (105711768): ATP-dependent 6-phosphofructokinase, liver type [K00850; EC 2.7.1.11]
- PFKM (105721881): ATP-dependent 6-phosphofructokinase, muscle type [K00850; EC 2.7.1.11]
- PFKP (105727206): ATP-dependent 6-phosphofructokinase, platelet type isoform X2 [K00850; EC 2.7.1.11]
- PHKG1 (105714953): phosphorylase kinase gamma subunit [K00871; EC 2.7.11.19]
- PHKG2 (105729300): phosphorylase kinase gamma subunit [K00871; EC 2.7.11.19]
- PKM (105716569): pyruvate kinase PKM isoform X1 [K00873; EC 2.7.1.40]
- 105719698: pyruvate kinase PKM-like [K00873; EC 2.7.1.40]
- 135270657: pyruvate kinase PKM-like [K00873; EC 2.7.1.40]
- 135275220: pyruvate kinase PKM-like [K00873; EC 2.7.1.40]
- G6PC2 (105708857): glucose-6-phosphatase 2 isoform X1 [K01084; EC 3.1.3.9]
- G6PC3 (105711285): glucose-6-phosphatase 3 isoform X1 [K01084; EC 3.1.3.9]
- G6PC1 (105711386): glucose-6-phosphatase catalytic subunit 1 isoform X1 [K01084; EC 3.1.3.9]
- PCK2 (105727524): phosphoenolpyruvate carboxykinase [GTP], mitochondrial isoform X1 [K01596; EC 4.1.1.32]
- PCK1 (105727552): phosphoenolpyruvate carboxykinase, cytosolic [GTP] [K01596; EC 4.1.1.32]
- PGAM2 (105708070): phosphoglycerate mutase 2 [K01834; EC 5.4.2.11]
- PGAM1 (105708153): phosphoglycerate mutase 1 [K01834; EC 5.4.2.11]
- 105709249: phosphoglycerate mutase 1-like [K01834; EC 5.4.2.11]
- 105730475: phosphoglycerate mutase 1-like [K01834; EC 5.4.2.11]
- 110567339: phosphoglycerate mutase 1-like [K01834; EC 5.4.2.11]
- PGAM4 (110569373): LOW QUALITY PROTEIN: phosphoglycerate mutase 4 [K01834; EC 5.4.2.11]
- 135268296: phosphoglycerate mutase 1-like [K01834; EC 5.4.2.11]
- 135269399: phosphoglycerate mutase 1-like [K01834; EC 5.4.2.11]
- 135274854: phosphoglycerate mutase 1 [K01834; EC 5.4.2.11]
- ACACB (105728642): acetyl-CoA carboxylase / biotin carboxylase 2 [K01946; EC 6.4.1.2, 6.3.4.14, 2.1.3.15]
- CALML3 (105710857): calmodulin-like protein 3 [K02183]
- CALML5 (105710863): calmodulin-like protein 5 [K02183]
- CALM3 (105713083): calmodulin-3 [K02183]
- CALML4 (105716601): LOW QUALITY PROTEIN: calmodulin-like protein 4 [K02183]
- CALM1 (105717755): calmodulin-1 [K02183]
- CALML6 (105727773): calmodulin-like protein 6 isoform X1 [K02183]
- CALM2 (105731825): calmodulin-2 [K02183]
- 105709935: fructose-1,6-bisphosphatase I [K03841; EC 3.1.3.11]
- FBP1 (105723770): fructose-1,6-bisphosphatase 1 [K03841; EC 3.1.3.11]
- FBP2 (105723771): fructose-1,6-bisphosphatase isozyme 2 [K03841; EC 3.1.3.11]
- 135272002: fructose-1,6-bisphosphatase I [K03841; EC 3.1.3.11]
- 135273122: fructose-1,6-bisphosphatase I [K03841; EC 3.1.3.11]
- 135273595: fructose-1,6-bisphosphatase I [K03841; EC 3.1.3.11]
- PRKACB (105710314): cAMP-dependent protein kinase catalytic subunit beta isoform X1 [K04345; EC 2.7.11.11]
- PRKACG (105718555): LOW QUALITY PROTEIN: cAMP-dependent protein kinase catalytic subunit gamma [K04345; EC 2.7.11.11]
- 105718960: protein kinase A [K04345; EC 2.7.11.11]
- PRKACA (105720944): cAMP-dependent protein kinase catalytic subunit alpha isoform X1 [K04345; EC 2.7.11.11]
- 105731947: protein kinase A [K04345; EC 2.7.11.11]
- PPP3CC (105705353): serine/threonine-protein phosphatase 2B catalytic subunit [K04348; EC 3.1.3.16]
- PPP3CA (105706267): serine/threonine-protein phosphatase 2B catalytic subunit [K04348; EC 3.1.3.16]
- PPP3CB (105722614): serine/threonine-protein phosphatase 2B catalytic subunit [K04348; EC 3.1.3.16]
- ATF4 (105721811): cyclic AMP-dependent transcription factor ATF-4 [K04374]
- ATF2 (105730599): cyclic AMP-dependent transcription factor ATF-2 [K04450]
- AKT3 (105711102): RAC serine/threonine-protein kinase [K04456; EC 2.7.11.1]
- AKT2 (105723415): RAC serine/threonine-protein kinase [K04456; EC 2.7.11.1]
- AKT1 (105730139): RAC serine/threonine-protein kinase [K04456; EC 2.7.11.1]
- CREBBP (105709784): E1A/CREB-binding protein [K04498; EC 2.3.1.48]
- EP300 (105721760): E1A/CREB-binding protein [K04498; EC 2.3.1.48]
- CAMK2B (105708081): calcium/calmodulin-dependent protein kinase type II subunit beta isoform X1 [K04515; EC 2.7.11.17]
- CAMK2A (105716406): calcium/calmodulin-dependent protein kinase type II subunit alpha isoform X2 [K04515; EC 2.7.11.17]
- CAMK2G (105722581): calcium/calmodulin-dependent protein kinase type II subunit gamma isoform X1 [K04515; EC 2.7.11.17]
- 105726635: calcium/calmodulin-dependent protein kinase (CaM kinase) II [K04515; EC 2.7.11.17]
- CAMK2D (105731929): calcium/calmodulin-dependent protein kinase type II subunit delta isoform X1 [K04515; EC 2.7.11.17]
- GCGR (105717514): glucagon receptor [K04583]
- 105727565: guanine nucleotide-binding protein G(s) subunit alpha [K04632]
- 105727567: guanine nucleotide-binding protein G(s) subunit alpha [K04632]
- 105725245: guanine nucleotide-binding protein G(q) subunit alpha [K04634]
- ITPR1 (105730754): inositol 1,4,5-trisphosphate receptor type 1 [K04958]
- ITPR2 (105720568): inositol 1,4,5-trisphosphate receptor type 2 isoform X1 [K04959]
- ITPR3 (105723551): inositol 1,4,5-trisphosphate receptor type 3 [K04960]
- GCG (105708864): glucagon [K05259]
- PLCB1 (105719088): 1-phosphatidylinositol 4,5-bisphosphate phosphodiesterase beta-1 isoform X1 [K05858; EC 3.1.4.11]
- PLCB4 (105719371): 1-phosphatidylinositol 4,5-bisphosphate phosphodiesterase beta-4 isoform X1 [K05858; EC 3.1.4.11]
- PLCB2 (105724146): 1-phosphatidylinositol 4,5-bisphosphate phosphodiesterase beta-2 isoform X1 [K05858; EC 3.1.4.11]
- PLCB3 (105724477): 1-phosphatidylinositol 4,5-bisphosphate phosphodiesterase beta-3 isoform X1 [K05858; EC 3.1.4.11]
- CREB1 (105712804): cyclic AMP-responsive element-binding protein 1 [K05870]
- PPP3R2 (105727320): serine/threonine-protein phosphatase 2B regulatory subunit [K06268]
- PPP3R1 (105733274): serine/threonine-protein phosphatase 2B regulatory subunit [K06268]
- PHKA2 (105704726): phosphorylase kinase alpha/beta subunit [K07190]
- PHKA1 (105705661): phosphorylase kinase alpha/beta subunit [K07190]
- PHKB (105731658): phosphorylase kinase alpha/beta subunit [K07190]
- PRKAA2 (105710202): (RefSeq) 5'-AMP-activated protein kinase catalytic subunit alpha-2 [K07198; EC 2.7.11.31]
- PRKAA1 (105722415): (RefSeq) 5'-AMP-activated protein kinase catalytic subunit alpha-1 isoform X1 [K07198; EC 2.7.11.31]
- PRKAB1 (105728555): 5'-AMP-activated protein kinase, regulatory beta subunit [K07199]
- PRKAB2 (105730647): 5'-AMP-activated protein kinase, regulatory beta subunit [K07199]
- PRKAG1 (105709381): 5'-AMP-activated protein kinase, regulatory gamma subunit [K07200]
- PRKAG2 (105711203): 5'-AMP-activated protein kinase, regulatory gamma subunit [K07200]
- PRKAG3 (105712888): 5'-AMP-activated protein kinase, regulatory gamma subunit [K07200]
- 105721899: 5'-AMP-activated protein kinase, regulatory gamma subunit [K07200]
- 105723719: 5'-AMP-activated protein kinase, regulatory gamma subunit [K07200]
- FOXO1 (105729189): forkhead box protein O1 [K07201]
- PPARGC1A (105730910): alpha peroxisome proliferator-activated receptor gamma coactivator 1-alpha [K07202]
- PPARA (105715231): peroxisome proliferator-activated receptor alpha [K07294]
- SLC2A1 (105705048): (RefSeq) solute carrier family 2, facilitated glucose transporter member 1 [K07299]
- 105727033: solute carrier family 2, facilitated glucose transporter member 2 isoform X1 [K07593]
- ADCY2 (105732981): adenylate cyclase type 2 [K08042; EC 4.6.1.1]
- CPT1A (105717667): carnitine O-palmitoyltransferase 1, liver isoform [K08765; EC 2.3.1.21]
- CREB5 (105713960): cyclic AMP-responsive element-binding protein 5 [K09047]
- CREB3L3 (105705836): cyclic AMP-responsive element-binding protein 3 [K09048]
- CREB3L1 (105717325): cyclic AMP-responsive element-binding protein 3 [K09048]
- CREB3 (105724596): cyclic AMP-responsive element-binding protein 3 [K09048]
- CREB3L2 (105726304): cyclic AMP-responsive element-binding protein 3 [K09048]
- CREB3L4 (105733619): cyclic AMP-responsive element-binding protein 3 [K09048]
- ACACA (105712445): acetyl-CoA carboxylase / biotin carboxylase 1 [K11262; EC 6.4.1.2, 6.3.4.14, 2.1.3.15]
- SIRT1 (105716686): NAD-dependent protein deacetylase sirtuin 1 [K11411; EC 2.3.1.286]
- PRMT1 (105724161): type I protein arginine methyltransferase [K11434; EC 2.1.1.319]
- GCK (105708075): hexokinase-4 isoform X1 [K12407; EC 2.7.1.2]
- PDE3B (105720231): cGMP-inhibited 3',5'-cyclic phosphodiesterase B [K13296; EC 3.1.4.17]
- PPP4C (105725497): serine/threonine-protein phosphatase 4 catalytic subunit [K15423; EC 3.1.3.16]
- SIK2 (105729620): serine/threonine-protein kinase SIK2 [K16311; EC 2.7.11.1]
- CRTC2 (105733622): CREB-regulated transcription coactivator 2 [K16333]
- PPP4R3C (105714794): protein phosphatase 4 regulatory subunit 3 [K17491]
- PPP4R3A (105717765): protein phosphatase 4 regulatory subunit 3 [K17491]
- PPP4R3B (105734398): protein phosphatase 4 regulatory subunit 3 [K17491]
- SIK1 (105711895): serine/threonine-protein kinase SIK1 [K19008; EC 2.7.11.1]
- PFKFB1 (105730482): 6-phosphofructo-2-kinase / fructose-2,6-biphosphatase 1 [K19028; EC 2.7.1.105, 3.1.3.46]
- CPT1B (105706697): carnitine O-palmitoyltransferase 1, muscle isoform [K19523; EC 2.3.1.21]
- CPT1C (105724171): carnitine O-palmitoyltransferase 1, brain isoform [K19524; EC 2.3.1.21]

This pathway is Glucagon signaling pathway - Aotus nancymaae (Ma's night monkey).
KEGG pathway anan04922
Class: Organismal Systems > Endocrine system

Glucagon is conventionally regarded as a counterregulatory hormone for insulin and plays a critical anti-hypoglycemic role by maintaining glucose homeostasis in both animals and humans. To increase blood glucose, glucagon promotes hepatic glucose output by increasing glycogenolysis and gluconeogenesis and by decreasing glycogenesis and glycolysis in a concerted fashion via multiple mechanisms. Glucagon also stimulates hepatic mitochondrial beta-oxidation to supply energy for glucose production. Glucagon performs its main effect via activation of adenylate cyclase. The adenylate-cyclase-derived cAMP activates protein kinase A (PKA), which then phosphorylates downstream targets, such as cAMP response element binding protein (CREB) and the bifunctional enzyme 6-phosphofructo-2-kinase/ fructose-2,6-bisphosphatase (one of the isoforms being PFK/FBPase 1, encoded by PFKFB1).
